L-histidine degradation into L-glutamate in Flavobacterium laiguense

Class: Amino-acid degradation. Proteins placed by automatic annotation (unreviewed entries).

Sub-pathway: N-formimidoyl-L-glutamate from L-histidine
Step 1 of 3: histidine ammonia-lyase (EC 4.3.1.3). Genes: hutH (DB891_10225, A0A2U1JVD7)
  L-histidine = trans-urocanate + NH4(+) [RHEA:21232]
Step 2 of 3: urocanate hydratase (EC 4.2.1.49). Genes: DB891_13950 (A0A2U1JSH0)
  4-imidazolone-5-propanoate = trans-urocanate + H2O [RHEA:13101]
Step 3 of 3: imidazolonepropionase (EC 3.5.2.7). Genes: hutI (DB891_10490, A0A2U1JUG4)
  4-imidazolone-5-propanoate + H2O = N-formimidoyl-L-glutamate [RHEA:23660]
